KDO(2)-lipid A biosynthesis in Solilutibacter pythonis

Class: Glycolipid biosynthesis. Proteins placed by automatic annotation (unreviewed entries).

Sub-pathway: KDO(2)-lipid A from CMP-3-deoxy-D-manno-octulosonate and lipid IV(A)
Step 3 of 4: Kdo2-lipid IVA acyltransferase (EC 2.3.1.241). Genes: lpxL (EBB59_06135, A0A3M2I3Q9)
  an alpha-Kdo-(2->4)-alpha-Kdo-(2->6)-lipid IVA + a fatty acyl-[ACP] = an alpha-Kdo-(2->4)-alpha-Kdo-(2->6)-(acyl)-lipid IVA + holo-[ACP] [RHEA:69396]

Not placed at a step:
Other members. Genes: acpP (EBB59_09475, A0A3M2HMA5)
